A KEGG organism pathway
Organism: Cebus imitator (Panamanian white-faced capuchin) (Eukaryotes > Animals > Mammals > Primates) (part 2 of 2)
Derived from the reference map by orthology, which does not show that the pathway is active here.

## Genes
TNFRSF1A (108316345): tumor necrosis factor receptor superfamily member 1A [K03158]
TRAF2 (108287258): TNF receptor-associated factor 2 isoform X2 [K03173; EC 2.3.2.27]
WNT1 (108316031): proto-oncogene Wnt-1 [K03209]
EIF2S1 (108284112): eukaryotic translation initiation factor 2 subunit 1 [K03237]
119468660: translation initiation factor 2 subunit 1 [K03237]
CAPN2 (108302703): calpain-2 catalytic subunit [K03853; EC 3.4.22.53]
NDUFS1 (108310134): NADH-ubiquinone oxidoreductase 75 kDa subunit, mitochondrial isoform X1 [K03934; EC 7.1.1.2]
NDUFS2 (108293610): NADH dehydrogenase [ubiquinone] iron-sulfur protein 2, mitochondrial [K03935; EC 7.1.1.2]
NDUFS3 (108304836): NADH dehydrogenase [ubiquinone] iron-sulfur protein 3, mitochondrial [K03936; EC 7.1.1.2]
NDUFS4 (108307761): NADH dehydrogenase [ubiquinone] iron-sulfur protein 4, mitochondrial isoform X1 [K03937]
NDUFS5 (108288862): NADH dehydrogenase [ubiquinone] iron-sulfur protein 5 [K03938]
108290757: NADH dehydrogenase (ubiquinone) Fe-S protein 5 [K03938]
108291363: NADH dehydrogenase (ubiquinone) Fe-S protein 5 [K03938]
NDUFS6 (108294188): NADH dehydrogenase [ubiquinone] iron-sulfur protein 6, mitochondrial [K03939]
NDUFS7 (108293147): NADH dehydrogenase [ubiquinone] iron-sulfur protein 7, mitochondrial isoform X3 [K03940; EC 7.1.1.2]
108305631: NADH dehydrogenase [ubiquinone] iron-sulfur protein 8, mitochondrial-like [K03941; EC 7.1.1.2]
NDUFS8 (108310175): NADH dehydrogenase [ubiquinone] iron-sulfur protein 8, mitochondrial [K03941; EC 7.1.1.2]
NDUFV1 (108310187): NADH dehydrogenase [ubiquinone] flavoprotein 1, mitochondrial [K03942; EC 7.1.1.2]
NDUFV2 (108314835): NADH dehydrogenase [ubiquinone] flavoprotein 2, mitochondrial [K03943; EC 7.1.1.2]
NDUFV3 (108311216): NADH dehydrogenase [ubiquinone] flavoprotein 3, mitochondrial isoform X1 [K03944]
NDUFA1 (108291046): NADH dehydrogenase [ubiquinone] 1 alpha subcomplex subunit 1 [K03945]
108296115: NADH dehydrogenase (ubiquinone) 1 alpha subcomplex subunit 1 [K03945]
108298418: NADH dehydrogenase (ubiquinone) 1 alpha subcomplex subunit 1 [K03945]
108303153: NADH dehydrogenase (ubiquinone) 1 alpha subcomplex subunit 1 [K03945]
108310744: NADH dehydrogenase (ubiquinone) 1 alpha subcomplex subunit 1 [K03945]
NDUFA2 (108310101): NADH dehydrogenase [ubiquinone] 1 alpha subcomplex subunit 2 isoform X1 [K03946]
108315252: NADH dehydrogenase (ubiquinone) 1 alpha subcomplex subunit 2 [K03946]
NDUFA3 (108282169): NADH dehydrogenase [ubiquinone] 1 alpha subcomplex subunit 3 [K03947]
108289277: NADH dehydrogenase (ubiquinone) 1 alpha subcomplex subunit 3 [K03947]
108293421: NADH dehydrogenase (ubiquinone) 1 alpha subcomplex subunit 3 [K03947]
108305952: NADH dehydrogenase (ubiquinone) 1 alpha subcomplex subunit 3 [K03947]
119468946: NADH dehydrogenase (ubiquinone) 1 alpha subcomplex subunit 3 [K03947]
108281827: NADH dehydrogenase (ubiquinone) 1 alpha subcomplex subunit 4 [K03948]
108282800: NADH dehydrogenase (ubiquinone) 1 alpha subcomplex subunit 4 [K03948]
108288820: NADH dehydrogenase (ubiquinone) 1 alpha subcomplex subunit 4 [K03948]
108289584: NADH dehydrogenase (ubiquinone) 1 alpha subcomplex subunit 4 [K03948]
COXFA4 (108301881): cytochrome c oxidase subunit NDUFA4 [K03948]
COXFA4L2 (108309719): NADH dehydrogenase [ubiquinone] 1 alpha subcomplex subunit 4-like 2 [K03948]
108316955: NADH dehydrogenase (ubiquinone) 1 alpha subcomplex subunit 4 [K03948]
119471120: NADH dehydrogenase (ubiquinone) 1 alpha subcomplex subunit 4 [K03948]
NDUFA5 (108288663): NADH dehydrogenase [ubiquinone] 1 alpha subcomplex subunit 5 [K03949]
108317568: NADH dehydrogenase (ubiquinone) 1 alpha subcomplex subunit 5 [K03949]
119473819: NADH dehydrogenase (ubiquinone) 1 alpha subcomplex subunit 5 [K03949]
NDUFA6 (108290471): NADH dehydrogenase [ubiquinone] 1 alpha subcomplex subunit 6 [K03950]
108304352: NADH dehydrogenase (ubiquinone) 1 alpha subcomplex subunit 6 [K03950]
NDUFA7 (108283641): NADH dehydrogenase [ubiquinone] 1 alpha subcomplex subunit 7 [K03951]
NDUFA8 (108285862): NADH dehydrogenase [ubiquinone] 1 alpha subcomplex subunit 8 [K03952]
NDUFA9 (108309991): NADH dehydrogenase [ubiquinone] 1 alpha subcomplex subunit 9, mitochondrial [K03953]
NDUFA10 (108296052): NADH dehydrogenase [ubiquinone] 1 alpha subcomplex subunit 10, mitochondrial [K03954]
108289302: NADH dehydrogenase (ubiquinone) 1 alpha/beta subcomplex 1, acyl-carrier protein [K03955]
108302396: NADH dehydrogenase (ubiquinone) 1 alpha/beta subcomplex 1, acyl-carrier protein [K03955]
108304153: NADH dehydrogenase (ubiquinone) 1 alpha/beta subcomplex 1, acyl-carrier protein [K03955]
NDUFAB1 (108308526): acyl carrier protein, mitochondrial [K03955]
NDUFA11 (108304245): NADH dehydrogenase [ubiquinone] 1 alpha subcomplex subunit 11 [K03956]
108311510: NADH dehydrogenase (ubiquinone) 1 alpha subcomplex subunit 11 [K03956]
108301529: NADH dehydrogenase (ubiquinone) 1 beta subcomplex subunit 1 [K03957]
119467181: NADH dehydrogenase (ubiquinone) 1 beta subcomplex subunit 1 [K03957]
NDUFB2 (108283416): NADH dehydrogenase [ubiquinone] 1 beta subcomplex subunit 2, mitochondrial isoform X1 [K03958]
108287591: NADH dehydrogenase (ubiquinone) 1 beta subcomplex subunit 3 [K03959]
108291574: NADH dehydrogenase (ubiquinone) 1 beta subcomplex subunit 3 [K03959]
108302357: NADH dehydrogenase (ubiquinone) 1 beta subcomplex subunit 3 [K03959]
NDUFB3 (108315747): NADH dehydrogenase [ubiquinone] 1 beta subcomplex subunit 3 [K03959]
NDUFB4 (108292544): NADH dehydrogenase [ubiquinone] 1 beta subcomplex subunit 4 [K03960]
108314371: NADH dehydrogenase (ubiquinone) 1 beta subcomplex subunit 4 [K03960]
NDUFB5 (108287738): NADH dehydrogenase [ubiquinone] 1 beta subcomplex subunit 5, mitochondrial isoform X1 [K03961]
108316416: NADH dehydrogenase (ubiquinone) 1 beta subcomplex subunit 6 [K03962]
NDUFB6 (108317671): NADH dehydrogenase [ubiquinone] 1 beta subcomplex subunit 6 [K03962]
NDUFB7 (108297603): NADH dehydrogenase [ubiquinone] 1 beta subcomplex subunit 7 [K03963]
NDUFB8 (108306362): NADH dehydrogenase [ubiquinone] 1 beta subcomplex subunit 8, mitochondrial [K03964]
NDUFB9 (108305986): NADH dehydrogenase [ubiquinone] 1 beta subcomplex subunit 9 [K03965]
NDUFB10 (108290944): NADH dehydrogenase [ubiquinone] 1 beta subcomplex subunit 10 [K03966]
NDUFC1 (108285589): NADH dehydrogenase [ubiquinone] 1 subunit C1, mitochondrial [K03967]
NDUFC2 (108296268): NADH dehydrogenase [ubiquinone] 1 subunit C2 [K03968]
CHRM1 (108286191): muscarinic acetylcholine receptor M1 [K04129]
CHRM3 (108306963): muscarinic acetylcholine receptor M3 [K04131]
CHRM5 (108311906): muscarinic acetylcholine receptor M5 [K04133]
PPP3CA (108291170): serine/threonine-protein phosphatase 2B catalytic subunit alpha isoform isoform X1 [K04348; EC 3.1.3.16]
PPP3CB (108296938): serine/threonine-protein phosphatase 2B catalytic subunit beta isoform isoform X1 [K04348; EC 3.1.3.16]
PPP3CC (108318563): serine/threonine-protein phosphatase 2B catalytic subunit gamma isoform isoform X1 [K04348; EC 3.1.3.16]
BRAF (108283419): serine/threonine-protein kinase B-raf isoform X1 [K04365; EC 2.7.11.1]
RAF1 (108284634): RAF proto-oncogene serine/threonine-protein kinase isoform X1 [K04366; EC 2.7.11.1]
108282680: dual specificity mitogen-activated protein kinase kinase 1-like [K04368; EC 2.7.12.2]
MAP2K2 (108288453): dual specificity mitogen-activated protein kinase kinase 2 [K04369; EC 2.7.12.2]
MAPK1 (108296197): mitogen-activated protein kinase 1 [K04371; EC 2.7.11.24]
MAPK3 (108296669): mitogen-activated protein kinase 3 [K04371; EC 2.7.11.24]
108293817: cyclic AMP-dependent transcription factor ATF-4 [K04374]
ATF4 (108315292): cyclic AMP-dependent transcription factor ATF-4 [K04374]
MAPT (108318302): microtubule-associated protein tau isoform X1 [K04380]
IL1A (108318635): interleukin-1 alpha [K04383]
AXIN2 (108281649): axin-2 isoform X1 [K04385]
FAS (108290337): tumor necrosis factor receptor superfamily member 6 [K04390]
CASP7 (108310545): caspase-7 [K04397; EC 3.4.22.60]
CASP8 (108315757): caspase-8 isoform X1 [K04398; EC 3.4.22.61]
CASP9 (108286842): caspase-9 [K04399; EC 3.4.22.62]
MAP3K5 (108305646): mitogen-activated protein kinase kinase kinase 5 [K04426; EC 2.7.11.25]
MAP2K7 (108283651): dual specificity mitogen-activated protein kinase kinase 7 isoform X1 [K04431; EC 2.7.12.2]
MAPK8 (108286678): mitogen-activated protein kinase 8 isoform X1 [K04440; EC 2.7.11.24]
MAPK9 (108295228): mitogen-activated protein kinase 9 isoform X2 [K04440; EC 2.7.11.24]
MAPK10 (108315696): mitogen-activated protein kinase 10 isoform X1 [K04440; EC 2.7.11.24]
DDIT3 (108309731): LOW QUALITY PROTEIN: DNA damage-inducible transcript 3 protein [K04452]
AKT2 (108285792): RAC-beta serine/threonine-protein kinase isoform X1 [K04456; EC 2.7.11.1]
AKT1 (108287186): RAC-alpha serine/threonine-protein kinase [K04456; EC 2.7.11.1]
AKT3 (108306856): RAC-gamma serine/threonine-protein kinase isoform X1 [K04456; EC 2.7.11.1]
CHUK (108306378): inhibitor of nuclear factor kappa-B kinase subunit alpha [K04467; EC 2.7.11.10]
PSEN1 (108304377): presenilin-1 [K04505; EC 3.4.23.-]
IL1B (108318634): interleukin-1 beta [K04519]
APP (108313502): amyloid-beta precursor protein isoform X5 [K04520]
BACE1 (108300572): beta-secretase 1 [K04521; EC 3.4.23.46]
PSEN2 (108302749): presenilin-2 isoform X1 [K04522; EC 3.4.23.-]
APOE (108285324): apolipoprotein E [K04524]
INS (108288726): insulin [K04526]
INSR (108304133): insulin receptor [K04527; EC 2.7.10.1]
SNCA (108289656): alpha-synuclein [K04528]
APBB1 (108288334): amyloid beta A4 precursor protein-binding family B member 1 [K04529]
NAE1 (108311688): NEDD8-activating enzyme E1 regulatory subunit [K04532]
LRP1 (108309715): low-density lipoprotein receptor-related protein 1 (alpha-2-macroglobulin receptor) [K04550]
GRM5 (108293823): metabotropic glutamate receptor 5 [K04604]
GNAQ (108314366): guanine nucleotide-binding protein G(q) subunit alpha [K04634]
BID (108294856): BH3-interacting domain death agonist [K04726]
RELA (108310400): transcription factor p65 isoform X2 [K04735]
CHRNA7 (108293723): nicotinic acetylcholine receptor alpha-7 [K04809]
CACNA1C (108315880): voltage-dependent calcium channel L type alpha-1C [K04850]
CACNA1D (108281194): voltage-dependent calcium channel L type alpha-1D [K04851]
CACNA1F (108293049): voltage-dependent calcium channel L type alpha-1F [K04853]
CACNA1S (108283204): voltage-dependent calcium channel L type alpha-1S [K04857]
ITPR1 (108292033): inositol 1,4,5-trisphosphate receptor type 1 isoform X1 [K04958]
ITPR2 (108288162): inositol 1,4,5-trisphosphate receptor type 2 isoform X1 [K04959]
ITPR3 (108300031): inositol 1,4,5-trisphosphate receptor type 3 isoform X3 [K04960]
RYR3 (108311903): ryanodine receptor 3 [K04963]
GRIN1 (108287252): glutamate receptor ionotropic, NMDA 1 isoform X1 [K05208]
GRIN2A (108308002): glutamate receptor ionotropic, NMDA 2A isoform X1 [K05209]
GRIN2B (108304131): glutamate receptor ionotropic, NMDA 2B [K05210]
GRIN2C (108309377): glutamate receptor ionotropic, NMDA 2C isoform X3 [K05211]
GRIN2D (108283875): glutamate receptor ionotropic, NMDA 2D [K05212]
IL6 (108303199): interleukin-6 isoform X1 [K05405]
CSF1 (108283129): macrophage colony-stimulating factor 1 [K05453]
108291736: sarcoplasmic/endoplasmic reticulum calcium ATPase 3 isoform X1 [K05853; EC 7.2.2.10]
ATP2A1 (108302209): sarcoplasmic/endoplasmic reticulum calcium ATPase 1 [K05853; EC 7.2.2.10]
ATP2A2 (108313503): sarcoplasmic/endoplasmic reticulum calcium ATPase 2 isoform X1 [K05853; EC 7.2.2.10]
PLCB1 (108300913): 1-phosphatidylinositol 4,5-bisphosphate phosphodiesterase beta-1 isoform X1 [K05858; EC 3.1.4.11]
PLCB4 (108300966): 1-phosphatidylinositol 4,5-bisphosphate phosphodiesterase beta-4 isoform X2 [K05858; EC 3.1.4.11]
PLCB2 (108306142): 1-phosphatidylinositol 4,5-bisphosphate phosphodiesterase beta-2 isoform X1 [K05858; EC 3.1.4.11]
PLCB3 (108310295): 1-phosphatidylinositol 4,5-bisphosphate phosphodiesterase beta-3 isoform X1 [K05858; EC 3.1.4.11]
VDAC1 (108307148): voltage-dependent anion-selective channel protein 1 [K05862]
SLC25A4 (108288126): solute carrier family 25 (mitochondrial adenine nucleotide translocator), member 4/5/6/31 [K05863]
SLC25A5 (108291057): solute carrier family 25 (mitochondrial adenine nucleotide translocator), member 4/5/6/31 [K05863]
SLC25A6 (108296379): solute carrier family 25 (mitochondrial adenine nucleotide translocator), member 4/5/6/31 [K05863]
108305541: solute carrier family 25 (mitochondrial adenine nucleotide translocator), member 4/5/6/31 [K05863]
108313779: solute carrier family 25 (mitochondrial adenine nucleotide translocator), member 4/5/6/31 [K05863]
SLC25A31 (108314044): solute carrier family 25 (mitochondrial adenine nucleotide translocator), member 4/5/6/31 [K05863]
108314920: solute carrier family 25 (mitochondrial adenine nucleotide translocator), member 4/5/6/31 [K05863]
108318293: solute carrier family 25 (mitochondrial adenine nucleotide translocator), member 4/5/6/31 [K05863]
PPID (108302412): peptidyl-prolyl cis-trans isomerase D [K05864; EC 5.2.1.8]
ADAM17 (108301849): disintegrin and metalloproteinase domain-containing protein 17 isoform X1 [K06059; EC 3.4.24.86]
PSENEN (108286347): presenilin enhancer 2 [K06170]
NCSTN (108286032): nicastrin [K06171]
APH1A (108316483): gamma-secretase subunit APH-1 [K06172]
PPP3R1 (108299682): calcineurin subunit B type 1 isoform X1 [K06268]
PPP3R2 (108303844): calcineurin subunit B type 2 [K06268]
ADRM1 (108285952): proteasomal ubiquitin receptor ADRM1 isoform X1 [K06691]
PSMD9 (108315147): 26S proteasome non-ATPase regulatory subunit 9 [K06693]
ADAM10 (108306813): disintegrin and metalloproteinase domain-containing protein 10 [K06704; EC 3.4.24.81]
IRS2 (108284872): insulin receptor substrate 2 [K07187]
MTOR (108285700): serine/threonine-protein kinase mTOR [K07203; EC 2.7.11.1]
IKBKB (108316185): inhibitor of nuclear factor kappa-B kinase subunit beta isoform X1 [K07209; EC 2.7.11.10]
IKBKG (108298093): NF-kappa-B essential modulator isoform X1 [K07210]
108281799: tubulin alpha chain-like [K07374]
108283506: tubulin alpha chain [K07374]
108290633: tubulin alpha-1A chain-like [K07374]
TUBAL3 (108292358): tubulin alpha chain-like 3 isoform X1 [K07374]
TUBA8 (108294861): tubulin alpha-8 chain isoform X1 [K07374]
108298147: tubulin alpha-3 chain [K07374]
108298324: tubulin alpha-3 chain [K07374]
108302307: tubulin alpha-1B chain-like isoform X2 [K07374]
108306955: tubulin alpha-1B chain-like [K07374]
TUBA4A (108309093): tubulin alpha-4A chain [K07374]
108315998: tubulin alpha-1A chain-like [K07374]
108316033: LOW QUALITY PROTEIN: tubulin alpha-1C chain [K07374]
108316038: tubulin alpha-1A chain-like [K07374]
119472242: tubulin alpha-4A chain-like [K07374]
TUBB2A (108281778): tubulin beta-2A chain [K07375]
TUBB6 (108282495): tubulin beta-6 chain isoform X2 [K07375]
TUBB1 (108285924): tubulin beta-1 chain isoform X1 [K07375]
TUBB4B (108287238): tubulin beta-4B chain [K07375]
TUBB (108290576): tubulin beta chain [K07375]
108292848: LOW QUALITY PROTEIN: tubulin beta-3 chain [K07375]
108294959: tubulin beta-8 chain-like [K07375]
108297202: tubulin beta chain-like [K07375]
108298289: tubulin beta-8 chain-like [K07375]
108299116: tubulin beta chain-like [K07375]
TUBB4A (108304222): tubulin beta-4A chain [K07375]
108316531: tubulin beta-8 chain-like [K07375]
BACE2 (108311241): beta-secretase 2 isoform X1 [K07747; EC 3.4.23.45]
KRAS (108300272): GTPase KRas isoform X2 [K07827]
108289201: GTPase NRas-like [K07828]
NRAS (108301162): GTPase NRas isoform X2 [K07828]
NOX1 (108287449): NADPH oxidase 1 isoform X1 [K08008]
ULK2 (108293490): serine/threonine-protein kinase ULK2 isoform X1 [K08269; EC 2.7.11.1]
ATG13 (108304864): autophagy-related protein 13 isoform X1 [K08331]
PIK3R4 (108290361): phosphoinositide 3-kinase regulatory subunit 4 [K08333; EC 2.7.11.1]
BECN1 (108289803): beclin-1 isoform X1 [K08334]
BECN2 (108306883): beclin-2 [K08334]
HSD17B10 (108295447): 3-hydroxyacyl-CoA dehydrogenase type-2 [K08683; EC 1.1.1.35, 1.1.1.178]
108281951: cytochrome c [K08738]
108288191: cytochrome c [K08738]
108288636: cytochrome c [K08738]
108290168: cytochrome c [K08738]
108290453: cytochrome c [K08738]
108293847: cytochrome c [K08738]
108299683: cytochrome c [K08738]
108303234: cytochrome c [K08738]
108304381: cytochrome c [K08738]
108305303: cytochrome c [K08738]
108305848: cytochrome c [K08738]
108306377: cytochrome c [K08738]
108307291: cytochrome c [K08738]
108311641: cytochrome c [K08738]
108313879: cytochrome c [K08738]
ARAF (108295532): serine/threonine-protein kinase A-Raf isoform X1 [K08845; EC 2.7.11.1]
ERN1 (108295573): serine/threonine-protein kinase/endoribonuclease IRE1 [K08852; EC 2.7.11.1, 3.1.26.-]
EIF2AK3 (108310018): eukaryotic translation initiation factor 2-alpha kinase 3 isoform X1 [K08860; EC 2.7.11.1]
108283379: casein kinase I-like [K08957; EC 2.7.11.1]
CSNK1A1 (108306412): casein kinase I isoform X1 [K08957; EC 2.7.11.1]
CSNK1A1L (108310833): casein kinase I [K08957; EC 2.7.11.1]
108289508: casein kinase I isoform X1 [K08960; EC 2.7.11.1]
XBP1 (108283240): LOW QUALITY PROTEIN: X-box-binding protein 1 [K09027]
ATF6 (108293602): cyclic AMP-dependent transcription factor ATF-6 alpha isoform X1 [K09054]
PPIF (108281367): peptidyl-prolyl cis-trans isomerase F, mitochondrial [K09565; EC 5.2.1.8]
KIF5C (108300456): kinesin heavy chain [K10396; EC 5.6.1.3]
KIF5B (108309139): kinesin-1 heavy chain [K10396; EC 5.6.1.3]
KIF5A (108309732): kinesin heavy chain [K10396; EC 5.6.1.3]
KLC3 (108285344): kinesin light chain 3 isoform X1 [K10407]
KLC1 (108287156): kinesin light chain 1 isoform X1 [K10407]
KLC2 (108310222): kinesin light chain 2 isoform X1 [K10407]
KLC4 (108317118): kinesin light chain 4 [K10407]
SEM1 (108301852): 26S proteasome complex subunit SEM1 isoform X1 [K10881]
108282471: NADH dehydrogenase (ubiquinone) 1 beta subcomplex subunit 11 [K11351]
NDUFB11 (108295527): NADH dehydrogenase [ubiquinone] 1 beta subcomplex subunit 11, mitochondrial [K11351]
NDUFA12 (108294133): NADH dehydrogenase [ubiquinone] 1 alpha subcomplex subunit 12 [K11352]
NDUFA13 (108284596): NADH dehydrogenase [ubiquinone] 1 alpha subcomplex subunit 13 [K11353]
CDK5R1 (108313689): cyclin-dependent kinase 5 activator 1 [K11716]
PTGS2 (108301379): prostaglandin G/H synthase 2 [K11987; EC 1.14.99.1]
NOS1 (108305039): nitric oxide synthase, brain isoform X1 [K13240; EC 1.14.13.39]
NOS2 (108296912): nitric oxide synthase, inducible [K13241; EC 1.14.13.39]
SLC39A3 (108288504): solute carrier family 39 (zinc transporter), member 1/2/3 [K14709]
SLC39A1 (108292435): solute carrier family 39 (zinc transporter), member 1/2/3 [K14709]
SLC39A2 (108308171): solute carrier family 39 (zinc transporter), member 1/2/3 [K14709]
SLC39A4 (108291338): solute carrier family 39 (zinc transporter), member 4 [K14710]
SLC39A5 (108309770): solute carrier family 39 (zinc transporter), member 5 [K14711]
SLC39A6 (108287414): solute carrier family 39 (zinc transporter), member 6 [K14712]
SLC39A7 (108300060): solute carrier family 39 (zinc transporter), member 7 [K14713]
SLC39A8 (108289256): solute carrier family 39 (zinc transporter), member 8 [K14714]
SLC39A9 (108294587): solute carrier family 39 (zinc transporter), member 9 [K14715]
SLC39A10 (108311325): solute carrier family 39 (zinc transporter), member 10 [K14716]
SLC39A11 (108309347): solute carrier family 39 (zinc transporter), member 11 [K14717]
SLC39A13 (108304842): solute carrier family 39 (zinc transporter), member 13 [K14719]
SLC39A14 (108318562): solute carrier family 39 (zinc transporter), member 14 [K14720]
VDAC2 (108281215): voltage-dependent anion-selective channel protein 2 [K15040]
VDAC3 (108316189): voltage-dependent anion-selective channel protein 3 isoform X1 [K15041]
IRS1 (108304802): insulin receptor substrate 1 [K16172]
EIF2AK2 (108308872): LOW QUALITY PROTEIN: interferon-induced, double-stranded RNA-activated protein kinase [K16195; EC 2.7.11.1]
IRS4 (108316556): insulin receptor substrate 4 [K17446]
RB1CC1 (108306695): RB1-inducible coiled-coil protein 1 isoform X1 [K17589]
ATG14 (108294063): beclin 1-associated autophagy-related key regulator [K17889]
ATG2B (108304112): autophagy-related protein 2 homolog B isoform X1 [K17906]
ATG2A (108310270): autophagy-related protein 2 homolog A isoform X1 [K17906]
WIPI1 (108281663): WD repeat domain phosphoinositide-interacting protein 1 [K17908]
WIPI2 (108308095): WD repeat domain phosphoinositide-interacting protein 2 isoform X1 [K17908]
AMBRA1 (108304868): activating molecule in BECN1-regulated autophagy protein 1 isoform X1 [K17985]
AGER (108300106): advanced glycosylation end product-specific receptor isoform X1 [K19722]
108299074: autophagy-related protein 101 [K19730]
ATG101 (108316111): autophagy-related protein 101 [K19730]
RTN4 (108313814): reticulon-4 isoform X1 [K20720]
RTN3 (108294881): reticulon-3 isoform X1 [K20723]
MCU (108296146): calcium uniporter protein, mitochondrial isoform X1 [K20858]
108300590: calcium uniporter protein, mitochondrial [K20858]
108285562: nuclear receptor-binding factor 2 [K21246]
108301025: nuclear receptor-binding factor 2 [K21246]
ULK1 (108292658): serine/threonine-protein kinase ULK1 [K21357; EC 2.7.11.1]
SLC11A2 (108316004): natural resistance-associated macrophage protein 2 [K21398]
CYBB (108297293): NADPH oxidase 2 [K21421; EC 1.-.-.-]
NOX4 (108290545): NADPH oxidase 4 [K21423; EC 1.6.3.-]

This pathway is Alzheimer disease - Cebus imitator (Panamanian white-faced capuchin).
KEGG pathway cimi05010
